Streptomycin biosynthesis - Rubrobacter radiotolerans
KEGG pathway rrd00521
Organism: Rubrobacter radiotolerans (Prokaryotes > Bacteria > Actinomycetota > Rubrobacter)
Derived from the reference map by orthology, which does not show that the pathway is active here.
Class: Metabolism > Biosynthesis of other secondary metabolites

Streptomycin is an aminocyclitol-aminoglycoside antibiotic produced by Streptomyces griseus. Streptomycin consists of aminocyclitol (streptidine), 6-deoxyhexose (streptose), and N-methyl-L-glucosamine moieties, which are formed by independent biosynthetic pathways. All of the moieties are derived from D-glucose. The streptidine moiety is synthesized via myo-inositol, which is then oxidized at C-1 and transaminated to give scyllo-inosamine. After phosphorylation, the compound is transamidinated by arginine. The same procedure is repeated at the C-3 position. The streptose moiety is made from D-glucose via a dTDP-glucose pathway. The exact biosynthetic route for the N-methyl-L-glucosamine moiety is unknown, though the biosynthetic gene cluster have been proposed.

## dTDP-L-Rha biosynthesis, Glc-1P => dTDP-L-Rha (module M00793, complete in this genome)
1. D-Glucose 1-phosphate => dTDP-glucose. dTTP + D-Glucose 1-phosphate <=> Diphosphate + dTDP-glucose (R02328, EC 2.7.7.24). Catalysed by glucose-1-phosphate thymidylyltransferase: RradSPS_0230.
2. dTDP-glucose => dTDP-4-oxo-6-deoxy-D-glucose. dTDP-glucose <=> dTDP-4-oxo-6-deoxy-D-glucose + H2O (R06513, EC 4.2.1.46). Catalysed by dTDP-glucose 4,6-dehydratase: RradSPS_0229, RradSPS_0461.
3. dTDP-4-oxo-6-deoxy-D-glucose <=> dTDP-4-dehydro-beta-L-rhamnose (R06514, EC 5.1.3.13). Catalysed by dTDP-4-dehydrorhamnose 3,5-epimerase: RradSPS_0231, RradSPS_2711.
4. dTDP-4-dehydro-beta-L-rhamnose => dTDP-L-rhamnose. dTDP-L-rhamnose + NADP+ <=> dTDP-4-dehydro-beta-L-rhamnose + NADPH + H+ (R02777, EC 1.1.1.133). Catalysed by dTDP-4-dehydrorhamnose reductase: RradSPS_0235.

## Further reactions
D-Glucose 6-phosphate <=> 1D-myo-Inositol 3-phosphate (R07324, EC 5.5.1.4). Catalysed by myo-inositol-1-phosphate synthase: RradSPS_2403.
1D-myo-Inositol 3-phosphate => myo-Inositol. 1D-myo-Inositol 3-phosphate + H2O <=> myo-Inositol + Orthophosphate (R01187, EC 3.1.3.25). Catalysed by myo-inositol-1(or 4)-monophosphatase: RradSPS_0505.
D-Glucose => D-Glucose 6-phosphate. ATP + D-Glucose <=> ADP + D-Glucose 6-phosphate (R00299, EC 2.7.1.2). Catalysed by glucokinase: RradSPS_0182, RradSPS_0781, RradSPS_3047.

## Modules complete in this genome
dTDP-L-Rha biosynthesis, Glc-1P => dTDP-L-Rha (M00793)
